UDP-alpha-D-xylose biosynthesis in Paenibacillus ginsengarvi

Class: Nucleotide-sugar biosynthesis. Proteins placed by automatic annotation (unreviewed entries).

Other members. Genes: D7M11_09565 (A0A3B0CKG5)
